# Fructose and mannose metabolism - Oxynema acuminatum
KEGG pathway oac00051
Organism: Oxynema acuminatum (Prokaryotes > Bacteria > Cyanobacteriota > Oxynema)
The steps and any description are KEGG's general ones. This genome's genes are matched to them by orthology.
Class: Metabolism > Carbohydrate metabolism

## GDP-Man biosynthesis, Fru-6P => GDP-Man (module M01000, complete in this genome)
(1) D-Fructose 6-phosphate <=> D-Mannose 6-phosphate. D-Mannose 6-phosphate <=> D-Fructose 6-phosphate (R00772, EC 5.3.1.8). Catalysed by mannose-6-phosphate isomerase: Oscil6304_4178, Oscil6304_4387.
(2) D-Mannose 6-phosphate <=> D-Mannose 1-phosphate (R01818, EC 5.4.2.8). Catalysed by mannose-1-phosphate guanylyltransferase / phosphomannomutase: Oscil6304_3887.
(3) D-Mannose 1-phosphate => GDP-mannose. GTP + D-Mannose 1-phosphate <=> Diphosphate + GDP-mannose (R00885, EC 2.7.7.13). Catalysed by mannose-1-phosphate guanylyltransferase: Oscil6304_4386; mannose-1-phosphate guanylyltransferase / phosphomannomutase: Oscil6304_3887.

## GDP-L-Fuc biosynthesis, GDP-Man => GDP-L-Fuc (module M01016, complete in this genome)
(1) GDP-mannose => GDP-4-dehydro-6-deoxy-D-mannose. GDP-mannose <=> GDP-4-dehydro-6-deoxy-D-mannose + H2O (R00888, EC 4.2.1.47). Catalysed by GDPmannose 4,6-dehydratase: Oscil6304_4957.
(2) GDP-4-dehydro-6-deoxy-D-mannose => GDP-L-fucose. GDP-L-fucose + NADP+ <=> GDP-4-dehydro-6-deoxy-D-mannose + NADPH + H+ (R05692, EC 1.1.1.271). Catalysed by GDP-L-fucose synthase: Oscil6304_1098.

## Further reactions
- D-Fructose => D-Fructose 6-phosphate. ATP + D-Fructose <=> ADP + D-Fructose 6-phosphate (R00760, EC 2.7.1.4). Catalysed by fructokinase: Oscil6304_4726.
- D-Fructose 6-phosphate => D-Fructose 1,6-bisphosphate. ATP + D-Fructose 6-phosphate <=> ADP + D-Fructose 1,6-bisphosphate (R00756, EC 2.7.1.11). Catalysed by 6-phosphofructokinase 1: Oscil6304_5741; ATP-dependent phosphofructokinase / diphosphate-dependent phosphofructokinase: Oscil6304_5495.
- D-Fructose 1,6-bisphosphate => D-Fructose 6-phosphate. D-Fructose 1,6-bisphosphate + H2O <=> D-Fructose 6-phosphate + Orthophosphate (R00762, EC 3.1.3.11). Catalysed by fructose-1,6-bisphosphatase I: Oscil6304_1000; fructose-1,6-bisphosphatase II / sedoheptulose-1,7-bisphosphatase: Oscil6304_0578.
- D-Fructose 6-phosphate <=> D-Fructose 1,6-bisphosphate. Diphosphate + D-Fructose 6-phosphate <=> Orthophosphate + D-Fructose 1,6-bisphosphate (R00764, EC 2.7.1.90). Catalysed by ATP-dependent phosphofructokinase / diphosphate-dependent phosphofructokinase: Oscil6304_5495.
- D-Fructose 1,6-bisphosphate <=> D-Glyceraldehyde 3-phosphate. D-Fructose 1,6-bisphosphate <=> Glycerone phosphate + D-Glyceraldehyde 3-phosphate (R01068, EC 4.1.2.13). Catalysed by fructose-bisphosphate aldolase, class II: Oscil6304_2691; fructose-bisphosphate aldolase, class I: Oscil6304_1402.
- D-Glyceraldehyde 3-phosphate <=> Glycerone phosphate (R01015, EC 5.3.1.1). Catalysed by triosephosphate isomerase (TIM): Oscil6304_3056.
- D-Fructose 1-phosphate <=> Glycerone phosphate + D-Glyceraldehyde (R02568, EC 4.1.2.13). Catalysed by fructose-bisphosphate aldolase, class II: Oscil6304_2691; fructose-bisphosphate aldolase, class I: Oscil6304_1402.
- 1,4-beta-D-Mannan => D-Mannose. 1,4-beta-D-Mannan + (n-1) H2O <=> n D-Mannose (R01332, EC 3.2.1.78). Catalysed by mannan endo-1,4-beta-mannosidase: Oscil6304_2275.
- D-Sorbitol <=> D-Fructose. D-Sorbitol + NAD+ <=> D-Fructose + NADH + H+ (R00875, EC 1.1.1.14). Catalysed by L-iditol 2-dehydrogenase: Oscil6304_1758, Oscil6304_1990.

## Compounds on the reference map, across all species
D-Fructose 6-phosphate; D-Fructose; GDP-mannose; Glycerone phosphate; D-Glyceraldehyde 3-phosphate; D-Mannose; (S)-Lactate; L-Sorbose; alpha-D-Glucose; D-Mannose 6-phosphate; GDP-L-fucose; D-Fructose 1,6-bisphosphate; Mannitol; (S)-Lactaldehyde; Mannan; L-Rhamnose; D-Glyceraldehyde; D-Mannose 1-phosphate; D-Mannitol 1-phosphate; beta-D-Fructose 2,6-bisphosphate; D-Sorbitol; L-Rhamnulose; GDP-D-mannuronate; L-Fucose; D-Fructose 1-phosphate; Sorbitol 6-phosphate; L-Fuculose 1-phosphate; L-Rhamnulose 1-phosphate; GDP-4-dehydro-6-deoxy-D-mannose; Fructan; D-Allose; L-Fuconate; L-Fuculose; (Alginate)n; L-Rhamnonate; L-Rhamnofuranose; 1,4-beta-D-Mannan; Sorbose 1-phosphate; D-Allose 6-phosphate; GDP-6-deoxy-D-talose; L-Fucose 1-phosphate; L-Rhamnono-1,4-lactone; GDP-6-deoxy-D-mannose; beta-D-Fructose 2-phosphate; 2-Dehydro-3-deoxy-L-fuconate; 2-Dehydro-3-deoxy-L-rhamnonate; (beta-D-Mannuronate)n; Oligouronide with 4-deoxy-alpha-L-erythro-hex-4-enopyranuronosyl group; ADP-mannose; 2-(alpha-D-Mannosyl)-3-phosphoglycerate; 2-O-(alpha-D-Mannosyl)-D-glycerate; L-Fucono-1,5-lactone; D-Allulose 6-phosphate; 2,4-Diketo-3-deoxy-L-fuconate; alpha-L-Fucopyranose; beta-L-Fucopyranose

## Modules complete in this genome
- GDP-L-Fuc biosynthesis, GDP-Man => GDP-L-Fuc (M01016)
- GDP-Man biosynthesis, Fru-6P => GDP-Man (M01000)

## Related pathways
- Glycolysis / Gluconeogenesis; Galactose metabolism; Ascorbate and aldarate metabolism; Amino sugar and nucleotide sugar metabolism; Pyruvate metabolism
